One subsystem of EMBL GEMs Thermoanaerobacter cellulolyticus NA10, a genome-scale metabolic model of Thermoanaerobacter cellulolyticus NA10: 23 reactions and 23 genes.
The model file names no subsystems; reactions are grouped by the subsystem or pathway that their identifiers have in BiGG, VMH, KEGG or MetaCyc, so a group may be only a fragment of its pathway.

1. Adenylosuccinate synthase, EC 6.3.4.4
   L-Aspartate + GTP + IMP -> N6-(1,2-Dicarboxyethyl)-AMP + GDP + 2 H+ + Phosphate  (cytosol)
   Genes: WP_045166054.1

2. Adenylsuccinate lyase, EC 4.3.2.2
   N6-(1,2-Dicarboxyethyl)-AMP <-> AMP + Fumarate  (cytosol)
   Genes: WP_045165806.1

3. Adenylosuccinate lyase, EC 4.3.2.2
   (S)-2-[5-Amino-1-(5-phospho-D-ribosyl)imidazole-4-carboxamido]succinate <-> 5-Amino-1-(5-Phospho-D-ribosyl)imidazole-4-carboxamide + Fumarate  (cytosol)
   Genes: WP_045165806.1

4. Phosphoribosylaminoimidazolecarboxamide formyltransferase, EC 2.1.2.3
   10-Formyltetrahydrofolate + 5-Amino-1-(5-Phospho-D-ribosyl)imidazole-4-carboxamide <-> 5-Formamido-1-(5-phospho-D-ribosyl)imidazole-4-carboxamide + 5,6,7,8-Tetrahydrofolate  (cytosol)
   Genes: WP_045164810.1

5. IMP cyclohydrolase, EC 3.5.4.10
   H2O + IMP <-> 5-Formamido-1-(5-phospho-D-ribosyl)imidazole-4-carboxamide  (cytosol)
   Genes: WP_045164810.1

6. Phosphoribosylglycinamide formyltransferase, EC 2.1.2.2
   10-Formyltetrahydrofolate + N1-(5-Phospho-D-ribosyl)glycinamide <-> N2-Formyl-N1-(5-phospho-D-ribosyl)glycinamide + H+ + 5,6,7,8-Tetrahydrofolate  (cytosol)
   Genes: WP_045164811.1

7. Phosphoribosylformylglycinamidine synthase, EC 6.3.5.3
   ATP + N2-Formyl-N1-(5-phospho-D-ribosyl)glycinamide + L-Glutamine + H2O -> ADP + 2-(Formamido)-N1-(5-phospho-D-ribosyl)acetamidine + L-Glutamate + H+ + Phosphate  (cytosol)
   Genes: WP_045164814.1

8. Phosphoribosylaminoimidazole synthase, EC 6.3.3.1
   ATP + 2-(Formamido)-N1-(5-phospho-D-ribosyl)acetamidine -> ADP + 5-amino-1-(5-phospho-D-ribosyl)imidazole + 2 H+ + Phosphate  (cytosol)
   Genes: WP_045164812.1

9. Phosphoribosylaminoimidazole carboxylase, EC 6.3.4.18
   5-amino-1-(5-phospho-D-ribosyl)imidazole + ATP + Bicarbonate -> 5-phosphoribosyl-5-carboxyaminoimidazole + ADP + H+ + Phosphate  (cytosol)
   Genes: WP_045164565.1

10. Phosphoribosylaminoimidazole carboxylase (mutase rxn), EC 5.4.99.18
   5-amino-1-(5-phospho-D-ribosyl)imidazole-4-carboxylate <-> 5-phosphoribosyl-5-carboxyaminoimidazole  (cytosol)
   Genes: WP_045164565.1

11. Aspartate carbamoyltransferase, EC 2.1.3.2
   L-Aspartate + Carbamoyl phosphate -> N-Carbamoyl-L-aspartate + H+ + Phosphate  (cytosol)
   Genes: WP_045164742.1

12. Dihydroorotase, EC 3.5.2.3
   (S)-Dihydroorotate + H2O <-> N-Carbamoyl-L-aspartate + H+  (cytosol)
   Genes: WP_045164743.1 or WP_045166153.1

13. CTP synthase (glutamine), EC 6.3.4.2
   ATP + L-Glutamine + H2O + UTP -> ADP + CTP + L-Glutamate + 2 H+ + Phosphate  (cytosol)
   Genes: WP_045166069.1

14. Dihydroorotic acid (menaquinone-8)
   (S)-Dihydroorotate + Menaquinone 8 -> Menaquinol 8 + Orotate  (cytosol)
   Genes: WP_045164746.1 and WP_045164747.1

15. Orotate phosphoribosyltransferase, EC 2.4.2.10
   Orotidine 5'-phosphate + Diphosphate <-> Orotate + 5-Phospho-alpha-D-ribose 1-diphosphate  (cytosol)
   Genes: WP_045164749.1

16. Glutamine phosphoribosyldiphosphate amidotransferase, EC 2.4.2.14
   L-Glutamine + H2O + 5-Phospho-alpha-D-ribose 1-diphosphate -> L-Glutamate + Diphosphate + 5-Phospho-beta-D-ribosylamine  (cytosol)
   Genes: WP_045164813.1 or WP_045165853.1

17. Phosphoribosylglycinamide synthase, EC 6.3.4.13
   ATP + Glycine + 5-Phospho-beta-D-ribosylamine <-> ADP + N1-(5-Phospho-D-ribosyl)glycinamide + H+ + Phosphate  (cytosol)
   Genes: WP_045164809.1

18. Dihydoorotic acid dehydrogenase  irreversible, EC 1.3.99.11
   (S)-Dihydroorotate + O2 -> Hydrogen peroxide + Orotate  (cytosol)
   Genes: WP_045164746.1 and WP_045164747.1

19. IMP dehydrogenase, EC 1.1.1.205
   H2O + IMP + Nicotinamide adenine dinucleotide -> H+ + Nicotinamide adenine dinucleotide - reduced + Xanthosine 5'-phosphate  (cytosol)
   Genes: WP_045164563.1

20. GMP synthase, EC 6.3.5.2
   ATP + L-Glutamine + H2O + Xanthosine 5'-phosphate -> AMP + L-Glutamate + GMP + 2 H+ + Diphosphate  (cytosol)
   Genes: WP_045164564.1 or WP_045164798.1

21. Guanylate kinase  GMPdATP, EC 2.7.4.8
   DATP + GMP <-> DADP + GDP  (cytosol)
   Genes: WP_045164887.1

22. Orotidine-5'-phosphate decarboxylase, EC 4.1.1.23
   H+ + Orotidine 5'-phosphate -> CO2 + UMP  (cytosol)
   Genes: WP_045164744.1

23. Phosphoribosylaminoimidazolesuccinocarboxamide synthase, EC 6.3.2.6
   5-amino-1-(5-phospho-D-ribosyl)imidazole-4-carboxylate + L-Aspartate + ATP -> (S)-2-[5-Amino-1-(5-phospho-D-ribosyl)imidazole-4-carboxamido]succinate + ADP + H+ + Phosphate  (cytosol)
   Genes: WP_045164816.1

Genes: WP_045165806.1, WP_045166054.1, WP_045164810.1, WP_045164565.1, WP_045164742.1, WP_045166069.1, WP_045164746.1, WP_045164747.1, WP_045164743.1, WP_045166153.1, WP_045164811.1, WP_045164887.1, WP_045164813.1, WP_045165853.1, WP_045164564.1, WP_045164798.1, WP_045164563.1, WP_045164744.1, WP_045164749.1, WP_045164809.1, WP_045164812.1, WP_045164816.1, WP_045164814.1

Subsystem: Purine and Pyrimidine Biosynthesis